Osmoregulated periplasmic glucan (OPG) biosynthesis in Marinomonas rhizomae

Class: Glycan metabolism. Proteins placed by automatic annotation (unreviewed entries).

Other members. Genes: DFP80_1175 (A0A366IUZ9), DFP80_106167 (A0A366J9A9)
